Gluconeogenesis in Devosia equisanguinis

Class: Carbohydrate biosynthesis. Proteins placed by automatic annotation (unreviewed entries).

Member: glucose-6-phosphate isomerase (EC 5.3.1.9). Genes: pgi (DEVEQU_03540, A0A447IFZ9)
  alpha-D-glucose 6-phosphate = beta-D-fructose 6-phosphate [RHEA:11816]
Member: triose-phosphate isomerase (EC 5.3.1.1). Genes: tpiA (DEVEQU_03656, A0A3S4CV16)
  D-glyceraldehyde 3-phosphate = dihydroxyacetone phosphate [RHEA:18585]
Member: phosphoenolpyruvate carboxykinase (ATP) (EC 4.1.1.49). Genes: pckA (DEVEQU_01273, A0A3S5D3B1)
  oxaloacetate + ATP = phosphoenolpyruvate + ADP + CO2 [RHEA:18617]
Member: pyruvate carboxylase (EC 6.4.1.1). Genes: cfiB (DEVEQU_02121, A0A447IBP1)
  hydrogencarbonate + pyruvate + ATP = oxaloacetate + ADP + phosphate + H(+) [RHEA:20844]
